Pathway: Folate biosynthesis - Panthera leo (lion)
KEGG pathway plez00790
Organism: Panthera leo (lion) (Eukaryotes > Animals > Mammals > Carnivora)
Derived from the reference map by orthology, which does not show that the pathway is active here.
Class: Metabolism > Metabolism of cofactors and vitamins

Tetrahydrobiopterin biosynthesis, GTP => BH4 (module M00842, complete in this genome)
Step 1: GTP => Formamidopyrimidine nucleoside triphosphate. GTP + H2O <=> Formamidopyrimidine nucleoside triphosphate (R00428, EC 3.5.4.16). Catalysed by GTP cyclohydrolase IA: GCH1 (122222728).
Step 2: Formamidopyrimidine nucleoside triphosphate => 2,5-Diaminopyrimidine nucleoside triphosphate. Formamidopyrimidine nucleoside triphosphate + H2O <=> 2,5-Diaminopyrimidine nucleoside triphosphate + Formate (R05046, EC 3.5.4.16). Catalysed by GTP cyclohydrolase IA: GCH1.
Step 3: 2,5-Diaminopyrimidine nucleoside triphosphate <=> 2,5-Diamino-6-(5'-triphosphoryl-3',4'-trihydroxy-2'-oxopentyl)-amino-4-oxopyrimidine (R05048, EC 3.5.4.16). Catalysed by GTP cyclohydrolase IA: GCH1.
Step 4: 2,5-Diamino-6-(5'-triphosphoryl-3',4'-trihydroxy-2'-oxopentyl)-amino-4-oxopyrimidine => 7,8-Dihydroneopterin 3'-triphosphate. 7,8-Dihydroneopterin 3'-triphosphate + H2O <=> 2,5-Diamino-6-(5'-triphosphoryl-3',4'-trihydroxy-2'-oxopentyl)-amino-4-oxopyrimidine (R04639, EC 3.5.4.16). Catalysed by GTP cyclohydrolase IA: GCH1.
Step 5: 7,8-Dihydroneopterin 3'-triphosphate => 6-Pyruvoyltetrahydropterin. 7,8-Dihydroneopterin 3'-triphosphate <=> 6-Pyruvoyltetrahydropterin + Triphosphate (R04286, EC 4.2.3.12). Catalysed by 6-pyruvoyltetrahydropterin/6-carboxytetrahydropterin synthase: PTS (122199518).
Step 6: 6-Pyruvoyltetrahydropterin => Tetrahydrobiopterin. Tetrahydrobiopterin + 2 NADP+ <=> 6-Pyruvoyltetrahydropterin + 2 NADPH + 2 H+ (R08208, EC 1.1.1.153). Catalysed by sepiapterin reductase: SPR (122216193).

Molybdenum cofactor biosynthesis, GTP => molybdenum cofactor (module M00880, complete in this genome)
Step 1: GTP => (8S)-3',8-Cyclo-7,8-dihydroguanosine 5'-triphosphate. GTP + S-Adenosyl-L-methionine + Reduced acceptor <=> (8S)-3',8-Cyclo-7,8-dihydroguanosine 5'-triphosphate + 5'-Deoxyadenosine + L-Methionine + Acceptor (R09394, EC 4.1.99.22). Catalysed by GTP 3',8-cyclase / cyclic pyranopterin monophosphate synthase: MOCS1 (122219876).
Step 2: (8S)-3',8-Cyclo-7,8-dihydroguanosine 5'-triphosphate => Precursor Z. (8S)-3',8-Cyclo-7,8-dihydroguanosine 5'-triphosphate + H2O <=> Precursor Z + Diphosphate (R11372, EC 4.6.1.17). Catalysed by GTP 3',8-cyclase / cyclic pyranopterin monophosphate synthase: MOCS1.
Step 3: Precursor Z => Molybdopterin. Precursor Z + 2 Thiocarboxy-[sulfur-carrier protein] <=> Molybdopterin + 2 Sulfur-carrier protein (R09395, EC 2.8.1.12). Catalysed by molybdopterin synthase catalytic subunit: MOCS2 (122226625).
Step 4: Molybdopterin => Adenylated molybdopterin. ATP + Molybdopterin <=> Diphosphate + Adenylated molybdopterin (R09726, EC 2.7.7.75). Catalysed by gephyrin: GPHN (122222842).
Step 5: Adenylated molybdopterin => Molybdoenzyme molybdenum cofactor. Adenylated molybdopterin + Molybdate <=> Molybdoenzyme molybdenum cofactor + AMP + H2O (R09735, EC 2.10.1.1). Catalysed by gephyrin: GPHN.

Tetrahydrofolate biosynthesis, GTP => THF (module M00126, partly present)
Step 1: GTP => Formamidopyrimidine nucleoside triphosphate. Reaction R00428 (GCH1), as in step 1 of module M00842.
Step 2: Formamidopyrimidine nucleoside triphosphate => 2,5-Diaminopyrimidine nucleoside triphosphate. Reaction R05046 (GCH1), as in step 2 of module M00842.
Step 3: 2,5-Diaminopyrimidine nucleoside triphosphate => 2,5-Diamino-6-(5'-triphosphoryl-3',4'-trihydroxy-2'-oxopentyl)-amino-4-oxopyrimidine. Reaction R05048 (GCH1), as in step 3 of module M00842.
Step 4: 2,5-Diamino-6-(5'-triphosphoryl-3',4'-trihydroxy-2'-oxopentyl)-amino-4-oxopyrimidine => 7,8-Dihydroneopterin 3'-triphosphate. Reaction R04639 (GCH1), as in step 4 of module M00842.
Step 5: 7,8-Dihydroneopterin 3'-triphosphate => Dihydroneopterin phosphate. Reaction R04638. No gene is listed for this step.
Step 6: Dihydroneopterin phosphate => 7,8-Dihydroneopterin. Reaction R04621. No gene is listed for this step.
- Alternative to steps 5-6: 7,8-Dihydroneopterin 3'-triphosphate => 7,8-Dihydroneopterin. 7,8-Dihydroneopterin 3'-triphosphate + 3 H2O <=> 7,8-Dihydroneopterin + 3 Orthophosphate (R04620, EC 3.1.3.1). Catalysed by alkaline phosphatase: ALPL (122227290), ALPI (122228368).
Step 7: 7,8-Dihydroneopterin => 6-(Hydroxymethyl)-7,8-dihydropterin. Reaction R03504. No gene is listed for this step.
Step 8: 6-(Hydroxymethyl)-7,8-dihydropterin => 6-Hydroxymethyl-7,8-dihydropterin diphosphate. Reaction R03503. No gene is listed for this step.
Step 9: From the product of step 7: 6-(Hydroxymethyl)-7,8-dihydropterin => Dihydropteroate. Reaction R03066. No gene is listed for this step.
Step 10: From the product of step 8: 6-Hydroxymethyl-7,8-dihydropterin diphosphate => Dihydropteroate. Reaction R03067. No gene is listed for this step.
Step 11: Dihydropteroate => Dihydrofolate. ATP + Dihydropteroate + L-Glutamate <=> ADP + Orthophosphate + Dihydrofolate (R02237, EC 6.3.2.17). Catalysed by folylpolyglutamate synthase: FPGS (122204781).
Step 12: Dihydrofolate <=> Tetrahydrofolate. Tetrahydrofolate + NAD+ <=> Dihydrofolate + NADH + H+ (R00936, EC 1.5.1.3). Catalysed by dihydrofolate reductase: 122220036, DHFR (122222186). Alternatively: Tetrahydrofolate + NADP+ <=> Dihydrofolate + NADPH + H+ (R00939, EC 1.5.1.3). Catalysed by dihydrofolate reductase: 122220036, DHFR.

Further reactions
- 7,8-Dihydroneopterin 3'-triphosphate => 6-Carboxy-5,6,7,8-tetrahydropterin. 7,8-Dihydroneopterin 3'-triphosphate + H2O <=> 6-Carboxy-5,6,7,8-tetrahydropterin + Acetaldehyde + Triphosphate (R09959, EC 4.1.2.50). Catalysed by 6-pyruvoyltetrahydropterin/6-carboxytetrahydropterin synthase: PTS.
- Dihydrofolate <=> Folate. Dihydrofolate + NAD+ <=> Folate + NADH + H+ (R02235, EC 1.5.1.3). Catalysed by dihydrofolate reductase: 122220036, DHFR.
- Folate => Tetrahydrofolate. Tetrahydrofolate + 2 NAD+ <=> Folate + 2 NADH + 2 H+ (R00937, EC 1.5.1.3). Catalysed by dihydrofolate reductase: 122220036, DHFR.
- Tetrahydrofolate <=> THF-L-glutamate. ATP + Tetrahydrofolate + L-Glutamate <=> ADP + Orthophosphate + THF-L-glutamate (R00942, EC 6.3.2.17). Catalysed by folylpolyglutamate synthase: FPGS.
- Folate => Tetrahydrofolate. Tetrahydrofolate + 2 NADP+ <=> Folate + 2 NADPH + 2 H+ (R00940, EC 1.5.1.3). Catalysed by dihydrofolate reductase: 122220036, DHFR.
- Dihydrofolate <=> Folate. Dihydrofolate + NADP+ <=> Folate + NADPH + H+ (R02236, EC 1.5.1.3). Catalysed by dihydrofolate reductase: 122220036, DHFR.
- 6-Pyruvoyltetrahydropterin => 6-Lactoyl-5,6,7,8-tetrahydropterin. 6-Lactoyl-5,6,7,8-tetrahydropterin + NADP+ <=> 6-Pyruvoyltetrahydropterin + NADPH + H+ (R04285, EC 1.1.1.21). Catalysed by aldehyde reductase: 122211788.
- 6-Lactoyl-5,6,7,8-tetrahydropterin => Tetrahydrobiopterin. Tetrahydrobiopterin + NADP+ <=> 6-Lactoyl-5,6,7,8-tetrahydropterin + NADPH + H+ (R01813, EC 1.1.1.153). Catalysed by sepiapterin reductase: SPR.
- Tetrahydrobiopterin => 4a-Hydroxytetrahydrobiopterin. L-Phenylalanine + Tetrahydrobiopterin + Oxygen <=> L-Tyrosine + 4a-Hydroxytetrahydrobiopterin (R07211, EC 1.14.16.1). Catalysed by phenylalanine-4-hydroxylase: PAH (122225004).
- 4a-Hydroxytetrahydrobiopterin => Dihydrobiopterin. 4a-Hydroxytetrahydrobiopterin <=> Dihydrobiopterin + H2O (R04734, EC 4.2.1.96). Catalysed by 4a-hydroxytetrahydrobiopterin dehydratase: PCBD1 (122202458), 122202695, PCBD2 (122217913).
- Dihydrobiopterin <=> Tetrahydrobiopterin. Dihydrobiopterin + NADH + H+ <=> Tetrahydrobiopterin + NAD+ (R01793, EC 1.5.1.34). Catalysed by dihydropteridine reductase: QDPR (122218593).
- Tetrahydrobiopterin => 4a-Hydroxytetrahydrobiopterin. L-Tyrosine + Tetrahydrobiopterin + Oxygen <=> 3,4-Dihydroxy-L-phenylalanine + 4a-Hydroxytetrahydrobiopterin (R07212, EC 1.14.16.2). Catalysed by tyrosine 3-monooxygenase: TH (122200710).
- Tetrahydrobiopterin => 4a-Hydroxytetrahydrobiopterin. L-Tryptophan + Tetrahydrobiopterin + Oxygen <=> 5-Hydroxy-L-tryptophan + 4a-Hydroxytetrahydrobiopterin (R07213, EC 1.14.16.4). Catalysed by tryptophan 5-monooxygenase: TPH1 (122200128), TPH2 (122223676).
- Dihydrobiopterin <=> Tetrahydrobiopterin. Dihydrobiopterin + NADPH + H+ <=> Tetrahydrobiopterin + NADP+ (R01794, EC 1.5.1.34). Catalysed by dihydropteridine reductase: QDPR.
- 7,8-Dihydrobiopterin => Tetrahydrobiopterin. Tetrahydrobiopterin + NADP+ <=> 7,8-Dihydrobiopterin + NADPH + H+ (R11765, EC 1.5.1.3). Catalysed by dihydrofolate reductase: 122220036, DHFR.
- Sepiapterin => 7,8-Dihydrobiopterin. 7,8-Dihydrobiopterin + NADP+ <=> Sepiapterin + NADPH + H+ (R02975, EC 1.1.1.153). Catalysed by sepiapterin reductase: SPR.
- 6-Pyruvoyltetrahydropterin => 6-(1'-Hydroxy-2'-oxopropyl)-tetrahydropterin. 6-(1'-Hydroxy-2'-oxopropyl)-tetrahydropterin + NADP+ <=> 6-Pyruvoyltetrahydropterin + NADPH + H+ (R11763, EC 1.1.1.153, 1.1.1.213). Catalysed by sepiapterin reductase: SPR; aldo-keto reductase family 1 member C3: 122223817.
- 6-(1'-Hydroxy-2'-oxopropyl)-tetrahydropterin => Tetrahydrobiopterin. Tetrahydrobiopterin + NADP+ <=> 6-(1'-Hydroxy-2'-oxopropyl)-tetrahydropterin + NADPH + H+ (R11764, EC 1.1.1.21). Catalysed by aldehyde reductase: 122211788.
- Molybdoenzyme molybdenum cofactor => Thio-molybdenum cofactor. Molybdoenzyme molybdenum cofactor + L-Cysteine + Reduced acceptor + H+ <=> Thio-molybdenum cofactor + L-Alanine + H2O + Acceptor (R11583, EC 2.8.1.9). Catalysed by molybdenum cofactor sulfurtransferase: MOCOS (122203984).
- THF-polyglutamate <=> THF-polyglutamate. ATP + THF-polyglutamate(n) + L-Glutamate <=> ADP + Orthophosphate + THF-polyglutamate(n+1) (R04241, EC 6.3.2.17). Catalysed by folylpolyglutamate synthase: FPGS.
- THF-polyglutamate => Tetrahydrofolate. THF-polyglutamate + (n-1) H2O <=> Tetrahydrofolate + (n-1) L-Glutamate (R04242, EC 3.4.19.9). Catalysed by gamma-glutamyl hydrolase: GGH (122210658).

Modules complete in this genome
- Tetrahydrobiopterin biosynthesis, GTP => BH4 (M00842)
- Molybdenum cofactor biosynthesis, GTP => molybdenum cofactor (M00880)
